# Amino sugar and nucleotide sugar metabolism - Rhynchophorus ferrugineus (red palm weevil)
KEGG pathway rfg00520
Organism: Rhynchophorus ferrugineus (red palm weevil) (Eukaryotes > Animals > Insects > Coleoptera)
The steps and any description are KEGG's general ones. This genome's genes are matched to them by orthology.
Class: Metabolism > Glycan biosynthesis and metabolism

## UDP-GlcNAc biosynthesis, eukaryotes, Fru-6P => UDP-GlcNAc (module M00892, complete in this genome)
1. D-Fructose 6-phosphate => D-Glucosamine 6-phosphate. L-Glutamine + D-Fructose 6-phosphate <=> L-Glutamate + D-Glucosamine 6-phosphate (R00768, EC 2.6.1.16). Catalysed by glutamine---fructose-6-phosphate transaminase (isomerizing): 143198784.
2. D-Glucosamine 6-phosphate => N-Acetyl-D-glucosamine 6-phosphate. Acetyl-CoA + D-Glucosamine 6-phosphate <=> CoA + N-Acetyl-D-glucosamine 6-phosphate (R02058, EC 2.3.1.4). Catalysed by glucosamine-phosphate N-acetyltransferase: Gnpnat (143195954).
3. N-Acetyl-D-glucosamine 6-phosphate <=> N-Acetyl-alpha-D-glucosamine 1-phosphate (R08193, EC 5.4.2.3). Catalysed by phosphoacetylglucosamine mutase: nst (143200120).
4. N-Acetyl-alpha-D-glucosamine 1-phosphate => UDP-N-acetyl-alpha-D-glucosamine. UTP + N-Acetyl-alpha-D-glucosamine 1-phosphate <=> Diphosphate + UDP-N-acetyl-alpha-D-glucosamine (R00416, EC 2.7.7.23). Catalysed by UDP-N-acetylglucosamine/UDP-N-acetylgalactosamine diphosphorylase: 143193997, mmy (143197418).

## UDP-Glc biosynthesis, Glc => UDP-Glc (module M00549, complete in this genome)
1. alpha-D-Glucose => alpha-D-Glucose 6-phosphate. ATP + alpha-D-Glucose <=> ADP + alpha-D-Glucose 6-phosphate (R01786, EC 2.7.1.1). Catalysed by hexokinase: 143194088, Hex-A (143194738).
2. alpha-D-Glucose 6-phosphate <=> D-Glucose 1-phosphate. D-Glucose 1-phosphate <=> alpha-D-Glucose 6-phosphate (R00959, EC 5.4.2.2). Catalysed by phosphoglucomutase: Pgm1 (143192831); phosphoglucomutase / phosphopentomutase: Pgm2a (143199806).
3. D-Glucose 1-phosphate <=> UDP-glucose. UTP + D-Glucose 1-phosphate <=> Diphosphate + UDP-glucose (R00289, EC 2.7.7.9). Catalysed by UTP--glucose-1-phosphate uridylyltransferase: UGP (143201337).

## GDP-Man biosynthesis, Man => GDP-Man (module M01015, complete in this genome)
1. D-Mannose => D-Mannose 6-phosphate. ATP + D-Mannose <=> ADP + D-Mannose 6-phosphate (R01326, EC 2.7.1.1). Catalysed by hexokinase: 143194088, Hex-A.
2. D-Mannose 6-phosphate <=> D-Mannose 1-phosphate (R01818, EC 5.4.2.8). Catalysed by phosphomannomutase: Pmm2 (143206597).
3. D-Mannose 1-phosphate <=> GDP-mannose. GTP + D-Mannose 1-phosphate <=> Diphosphate + GDP-mannose (R00885, EC 2.7.7.13). Catalysed by mannose-1-phosphate guanylyltransferase: Gmppb (143192604), Gmppa (143196470).

## UDP-Xyl/L-Ara biosynthesis, UDP-Glc => UDP-Xyl => UDP-L-Ala (module M00997, partly present)
1. UDP-glucose => UDP-glucuronate. UDP-glucose + H2O + 2 NAD+ <=> UDP-glucuronate + 2 NADH + 2 H+ (R00286, EC 1.1.1.22). Catalysed by UDPglucose 6-dehydrogenase: sgl (143203802).
2. UDP-glucuronate => UDP-D-xylose. UDP-glucuronate <=> UDP-D-xylose + CO2 (R01384, EC 4.1.1.35). Catalysed by UDP-glucuronate decarboxylase: Uxs (143202740).
3. UDP-D-xylose <=> UDP-L-arabinose. Reaction R01473. No gene is listed for this step.

## Further reactions
- N-Acetyl-alpha-D-galactosamine 1-phosphate <=> UDP-N-acetyl-D-galactosamine. UTP + N-Acetyl-alpha-D-galactosamine 1-phosphate <=> Diphosphate + UDP-N-acetyl-D-galactosamine (R10183, EC 2.7.7.83). Catalysed by UDP-N-acetylglucosamine/UDP-N-acetylgalactosamine diphosphorylase: 143193997, mmy.
- N-Acetyl-D-glucosamine => N-Acetyl-D-glucosamine 6-phosphate. ATP + N-Acetyl-D-glucosamine <=> ADP + N-Acetyl-D-glucosamine 6-phosphate (R01201, EC 2.7.1.59). Catalysed by N-acetylglucosamine kinase: Nagk (143194329).
- alpha-D-Galactose => alpha-D-Galactose 1-phosphate. ATP + alpha-D-Galactose <=> ADP + alpha-D-Galactose 1-phosphate (R01092, EC 2.7.1.6). Catalysed by galactokinase: 143206543.
- UDP-glucose <=> UDP-alpha-D-galactose (R00291, EC 5.1.3.2). Catalysed by UDP-glucose 4-epimerase: Gale (143195336).
- Chitin => N-Acetyl-D-glucosamine. Chitin + H2O <=> N-Acetyl-D-glucosamine + Chitin (R01206, EC 3.2.1.14). Catalysed by chitinase: Cht10 (143190221).
- N-Acetyl-D-glucosamine 6-phosphate => D-Glucosamine 6-phosphate. N-Acetyl-D-glucosamine 6-phosphate + H2O <=> D-Glucosamine 6-phosphate + Acetate (R02059, EC 3.5.1.25). Catalysed by N-acetylglucosamine-6-phosphate deacetylase: 143190619.
- D-Glucosamine => D-Glucosamine 6-phosphate. ATP + D-Glucosamine <=> ADP + D-Glucosamine 6-phosphate (R01961, EC 2.7.1.1). Catalysed by hexokinase: 143194088, Hex-A.
- Chitin => Chitobiose. Chitin + H2O <=> Chitobiose + Chitin (R02334, EC 3.2.1.14). Catalysed by chitinase: Cht10.
- alpha-D-Glucose 6-phosphate <=> beta-D-Fructose 6-phosphate (R02740, EC 5.3.1.9). Catalysed by glucose-6-phosphate isomerase: Pgi (143200759).
- alpha-D-Glucose 6-phosphate <=> D-Fructose 6-phosphate (R13199, EC 5.3.1.9). Catalysed by glucose-6-phosphate isomerase: Pgi.
- D-Fructose => D-Fructose 6-phosphate. ATP + D-Fructose <=> ADP + D-Fructose 6-phosphate (R00760, EC 2.7.1.1). Catalysed by hexokinase: 143194088, Hex-A.
- N-Acetyl-D-galactosamine => N-Acetyl-alpha-D-galactosamine 1-phosphate. N-Acetyl-D-galactosamine + ATP <=> N-Acetyl-alpha-D-galactosamine 1-phosphate + ADP (R08967, EC 2.7.1.157). Catalysed by N-acetylgalactosamine kinase: Galk (143203561).

## Modules complete in this genome
- UDP-Glc biosynthesis, Glc => UDP-Glc (M00549)
- UDP-Gal biosynthesis, Gal => UDP-Gal (M00554)
- UDP-GlcNAc biosynthesis, eukaryotes, Fru-6P => UDP-GlcNAc (M00892)
- UDP-GlcNAc biosynthesis, GlcNAc => UDP-GlcNAc (M01003)
- GDP-Man biosynthesis, Man => GDP-Man (M01015)
- GDP-Man biosynthesis, Fru-6P => GDP-Man (M01000)
